Protein lipoylation via endogenous pathway in Simplicispira suum

Class: Protein modification. Proteins placed by automatic annotation (unreviewed entries).

Sub-pathway: protein N(6)-(lipoyl)lysine from octanoyl-[acyl-carrier-protein]
Step 1 of 2: lipoyl(octanoyl) transferase (EC 2.3.1.181). Genes: lipB (C6571_05985, A0A2S0N4L8)
  octanoyl-[ACP] + L-lysyl-[protein] = N(6)-octanoyl-L-lysyl-[protein] + holo-[ACP] + H(+) [RHEA:17665]
Step 2 of 2: lipoyl synthase (EC 2.8.1.8). Genes: lipA (C6571_05990, A0A2S0MYX0)
  [[Fe-S] cluster scaffold protein carrying a second [4Fe-4S](2+) cluster] + N(6)-octanoyl-L-lysyl-[protein] + 2 oxidized [2Fe-2S]-[ferredoxin] + 2 S-adenosyl-L-methionine + 4 H(+) = [[Fe-S] cluster scaffold protein] + N(6)-[(R)-dihydrolipoyl]-L-lysyl-[protein] + 4 Fe(3+) + 2 hydrogen sulfide + 2 5'-deoxyadenosine + 2 L-methionine + 2 reduced [2Fe-2S]-[ferredoxin] [RHEA:16585]
